Pathway: Nitrotoluene degradation - Acinetobacter dispersus
KEGG pathway ads00633
Organism: Acinetobacter dispersus (Prokaryotes > Bacteria > other Gammaproteobacteria > Acinetobacter)
Genes are placed on KEGG's reference pathway by orthology. The organism may not use every step.
Only part of this genome's gene assignments is listed here.
Class: Metabolism > Xenobiotics biodegradation and metabolism

Reactions
* Trinitrotoluene => 4-Hydroxylamino-2,6-dinitrotoluene. Trinitrotoluene + 2 NADPH + 2 H+ <=> 4-Hydroxylamino-2,6-dinitrotoluene + 2 NADP+ + H2O (R08014, EC 1.-.-.-). Catalysed by nitroreductase / dihydropteridine reductase: nfsB (FPL17_07650).
* Trinitrotoluene => 4-Hydroxylamino-2,6-dinitrotoluene. Trinitrotoluene + 2 NADH + 2 H+ <=> 4-Hydroxylamino-2,6-dinitrotoluene + 2 NAD+ + H2O (R08017, EC 1.-.-.-). Catalysed by nitroreductase / dihydropteridine reductase: nfsB.
* Trinitrotoluene => 2-Hydroxylamino-4,6-dinitrotoluene. Trinitrotoluene + 2 NADH + 2 H+ <=> 2-Hydroxylamino-4,6-dinitrotoluene + 2 NAD+ + H2O (R08042, EC 1.-.-.-). Catalysed by nitroreductase / dihydropteridine reductase: nfsB.
